Organism: Fragaria vesca
Source: MapMan bin assignment (PLAZA 5.0)

Genes assigned to this bin (2):
- FvH4_1g12330
- FvH4_6g33170

MapMan bin: Phytohormone action > brassinosteroid > biosynthesis > 3-epi-6-deoxocathasterone 23-monooxygenase
Identifier: 11.3.1.4
Parent bin: Phytohormone action > brassinosteroid > biosynthesis
